# Chromatin organisation > post-translational histone modification > PRC1 bifunctional histone ubiquitination and methylation reader complex > core components > modification writer component BMI1

Organism: Physcomitrium patens
Source: MapMan bin assignment (PLAZA 5.0)

Genes assigned to this bin (2):
- LOC112277562 (E3 ubiquitin protein ligase DRIP2)
- LOC112293352 (E3 ubiquitin protein ligase DRIP2)

Identifier: 12.3.6.1.1
Parent bin: Chromatin organisation > post-translational histone modification > PRC1 bifunctional histone ubiquitination and methylation reader complex > core components
